Organism: Fusobacterium animalis 11_3_2. Proteins placed by automatic annotation (unreviewed entries).

Member: glucose-1-phosphate adenylyltransferase (EC 2.7.7.27). Genes: glgC (HMPREF0401_00483, F7KY12)
  alpha-D-glucose 1-phosphate + ATP + H(+) = ADP-alpha-D-glucose + diphosphate [RHEA:12120]
Member: starch synthase (EC 2.4.1.21). Genes: glgA (HMPREF0401_00485, F7KY14)
  [(1->4)-alpha-D-glucosyl](n) + ADP-alpha-D-glucose = [(1->4)-alpha-D-glucosyl](n+1) + ADP + H(+) [RHEA:18189]
Other members. Genes: glgB (HMPREF0401_00482, F7KY11)

Pathway: glycogen biosynthesis (glycan biosynthesis) in Fusobacterium animalis 11_3_2.
